Organism: Manihot esculenta
Source: MapMan bin assignment (MapMan store resource 540)

Genes assigned to this bin (2):
- manes.08g072500
- manes.08g072300

MapMan bin: Coenzyme metabolism > FMN/FAD biosynthesis > FMN hydrolase
Identifier: 7.10.10
Parent bin: Coenzyme metabolism > FMN/FAD biosynthesis
